Peptidoglycan biosynthesis in Chryseobacterium soli

Class: Cell wall biogenesis. Proteins placed by automatic annotation (unreviewed entries).

Member: D-alanine--D-alanine ligase (EC 6.3.2.4). Genes: ddl (IW15_14655, A0A086A5F6)
  2 D-alanine + ATP = D-alanyl-D-alanine + ADP + phosphate + H(+) [RHEA:11224]
Member: UDP-N-acetylmuramate dehydrogenase (EC 1.3.1.98). Genes: murB (IW15_21615, A0A086A0C3)
  UDP-N-acetyl-alpha-D-muramate + NADP(+) = UDP-N-acetyl-3-O-(1-carboxyvinyl)-alpha-D-glucosamine + NADPH + H(+) [RHEA:12248]
Member: glutamate racemase (EC 5.1.1.3). Genes: murI (IW15_14625, A0A086A5F1)
  L-glutamate = D-glutamate [RHEA:12813]
Member: UDP-N-acetylmuramoyl-L-alanine--D-glutamate ligase (EC 6.3.2.9). Genes: murD (IW15_02770, A0A086ACG6)
  UDP-N-acetyl-alpha-D-muramoyl-L-alanine + D-glutamate + ATP = UDP-N-acetyl-alpha-D-muramoyl-L-alanyl-D-glutamate + ADP + phosphate + H(+) [RHEA:16429]
Member: UDP-N-acetylglucosamine 1-carboxyvinyltransferase (EC 2.5.1.7). Genes: murA (IW15_21540, A0A086A0A8)
  phosphoenolpyruvate + UDP-N-acetyl-alpha-D-glucosamine = UDP-N-acetyl-3-O-(1-carboxyvinyl)-alpha-D-glucosamine + phosphate [RHEA:18681]
Member: UDP-N-acetylmuramate--L-alanine ligase (EC 6.3.2.8). Genes: murC (IW15_02755, A0A086ACG3)
  UDP-N-acetyl-alpha-D-muramate + L-alanine + ATP = UDP-N-acetyl-alpha-D-muramoyl-L-alanine + ADP + phosphate + H(+) [RHEA:23372]
Member: UDP-N-acetylmuramoyl-L-alanyl-D-glutamate--2,6-diaminopimelate ligase (EC 6.3.2.13). Genes: murE (IW15_02780, A0A086ACG8)
  UDP-N-acetyl-alpha-D-muramoyl-L-alanyl-D-glutamate + meso-2,6-diaminopimelate + ATP = UDP-N-acetyl-alpha-D-muramoyl-L-alanyl-gamma-D-glutamyl-meso-2,6-diaminopimelate + ADP + phosphate + H(+) [RHEA:23676]
Member: peptidoglycan glycosyltransferase (EC 2.4.99.28). Genes: mtgA (IW15_20540, A0A086A149)
  [GlcNAc-(1->4)-Mur2Ac(oyl-L-Ala-gamma-D-Glu-L-Lys-D-Ala-D-Ala)](n)-di-trans,octa-cis-undecaprenyl diphosphate + beta-D-GlcNAc-(1->4)-Mur2Ac(oyl-L-Ala-gamma-D-Glu-L-Lys-D-Ala-D-Ala)-di-trans,octa-cis-undecaprenyl diphosphate = [GlcNAc-(1->4)-Mur2Ac(oyl-L-Ala-gamma-D-Glu-L-Lys-D-Ala-D-Ala)](n+1)-di-trans,octa-cis-undecaprenyl diphosphate + di-trans,octa-cis-undecaprenyl diphosphate + H(+) [RHEA:23708]
Member: UDP-N-acetylmuramoyl-tripeptide--D-alanyl-D-alanine ligase (EC 6.3.2.10). Genes: murF (IW15_18475, A0A086A371)
  D-alanyl-D-alanine + UDP-N-acetyl-alpha-D-muramoyl-L-alanyl-gamma-D-glutamyl-meso-2,6-diaminopimelate + ATP = UDP-N-acetyl-alpha-D-muramoyl-L-alanyl-gamma-D-glutamyl-meso-2,6-diaminopimeloyl-D-alanyl-D-alanine + ADP + phosphate + H(+) [RHEA:28374]
Member: phospho-N-acetylmuramoyl-pentapeptide-transferase (EC 2.7.8.13). Genes: mraY (IW15_02775, A0A086ACG7)
  UDP-N-acetyl-alpha-D-muramoyl-L-alanyl-gamma-D-glutamyl-meso-2,6-diaminopimeloyl-D-alanyl-D-alanine + di-trans,octa-cis-undecaprenyl phosphate = di-trans,octa-cis-undecaprenyl diphospho-N-acetyl-alpha-D-muramoyl-L-alanyl-D-glutamyl-meso-2,6-diaminopimeloyl-D-alanyl-D-alanine + UMP [RHEA:28386]
Member: undecaprenyldiphospho-muramoylpentapeptide beta-N-acetylglucosaminyltransferase (EC 2.4.1.227). Genes: murG (IW15_02760, A0A086ACG4)
  di-trans,octa-cis-undecaprenyl diphospho-N-acetyl-alpha-D-muramoyl-L-alanyl-D-glutamyl-meso-2,6-diaminopimeloyl-D-alanyl-D-alanine + UDP-N-acetyl-alpha-D-glucosamine = di-trans,octa-cis-undecaprenyl diphospho-[N-acetyl-alpha-D-glucosaminyl-(1->4)]-N-acetyl-alpha-D-muramoyl-L-alanyl-D-glutamyl-meso-2,6-diaminopimeloyl-D-alanyl-D-alanine + UDP + H(+) [RHEA:31227]
Other members. Genes: IW15_09340 (A0A086A8F5)
